Cyanoamino acid metabolism - Salpingoeca rosetta
KEGG pathway sre00460
Organism: Salpingoeca rosetta (Eukaryotes > Protists > other Opisthokonta > Choanoflagellates)
Projected from a reference pathway through KEGG orthologs, so not all of it need apply to this organism.
Class: Metabolism > Metabolism of other amino acids

[Reactions]
3-Cyano-L-alanine => gamma-Glutamyl-beta-cyanoalanine. 3-Cyano-L-alanine + L-Glutamate <=> gamma-Glutamyl-beta-cyanoalanine + H2O (R03970, EC 2.3.2.2). Catalysed by gamma-glutamyltranspeptidase / glutathione hydrolase: PTSG_04788; gamma-glutamyltranspeptidase / glutathione hydrolase / leukotriene-C4 hydrolase: PTSG_06595.
3-Aminopropiononitrile => gamma-Glutamyl-beta-aminopropiononitrile. 3-Aminopropiononitrile + L-Glutamate <=> gamma-Glutamyl-beta-aminopropiononitrile + H2O (R03971, EC 2.3.2.2). Catalysed by gamma-glutamyltranspeptidase / glutathione hydrolase: PTSG_04788; gamma-glutamyltranspeptidase / glutathione hydrolase / leukotriene-C4 hydrolase: PTSG_06595.
Dhurrin => (S)-4-Hydroxymandelonitrile. Dhurrin + H2O <=> (S)-4-Hydroxymandelonitrile + beta-D-Glucose (R10035, EC 3.2.1.21). Catalysed by beta-glucosidase: PTSG_00514.
Glycine <=> L-Serine. 5,10-Methylenetetrahydrofolate + Glycine + H2O <=> Tetrahydrofolate + L-Serine (R00945, EC 2.1.2.1). Catalysed by glycine hydroxymethyltransferase: PTSG_06282.
Prunasin => Mandelonitrile. Prunasin + H2O <=> Mandelonitrile + D-Glucose (R02558, EC 3.2.1.21). Catalysed by beta-glucosidase: PTSG_00514.
Amygdalin => Prunasin. Prunasin + D-Glucose <=> Amygdalin + H2O (R02985, EC 3.2.1.21). Catalysed by beta-glucosidase: PTSG_00514.
Lotaustralin => (2R)-2-Hydroxy-2-methylbutanenitrile. Lotaustralin + H2O <=> (2R)-2-Hydroxy-2-methylbutanenitrile + beta-D-Glucose (R10039, EC 3.2.1.21). Catalysed by beta-glucosidase: PTSG_00514.
Linamarin => Acetone cyanohydrin. Linamarin + H2O <=> Acetone cyanohydrin + beta-D-Glucose (R10040, EC 3.2.1.21). Catalysed by beta-glucosidase: PTSG_00514.
